# K4CRU8
Organism: Solanum lycopersicum

Ligands in cell-cell communication lists:
1. GPA1 (Guanine nucleotide-binding protein alpha-1 subunit): listed by PlantPhoneDB; from orthologs
2. HSC80 (Heat shock cognate protein 80): listed by PlantPhoneDB; from orthologs
3. K4ASZ8: listed by PlantPhoneDB; from orthologs
4. K4AVQ8: listed by PlantPhoneDB; from orthologs
5. K4BA04: listed by PlantPhoneDB; from orthologs
6. K4BEL1: listed by PlantPhoneDB; from orthologs
7. K4BN76: listed by PlantPhoneDB; from orthologs
8. K4BNY3: listed by PlantPhoneDB; from orthologs
9. K4BUW7: listed by PlantPhoneDB; from orthologs
10. K4BVN6: listed by PlantPhoneDB; from orthologs
11. K4BW50: listed by PlantPhoneDB; from orthologs
12. K4C3T2: listed by PlantPhoneDB; from orthologs
13. K4C3T4: listed by PlantPhoneDB; from orthologs
14. K4C591: listed by PlantPhoneDB; from orthologs
15. K4CHI8: listed by PlantPhoneDB; from orthologs
16. K4CKR2: listed by PlantPhoneDB; from orthologs
17. K4CTP5: listed by PlantPhoneDB; from orthologs
18. K4CWU8: listed by PlantPhoneDB; from orthologs
19. K4CXH9: listed by PlantPhoneDB; from orthologs
20. K4CXW2: listed by PlantPhoneDB; from orthologs
21. K4DF65: listed by PlantPhoneDB; from orthologs
22. K4DHR7: listed by PlantPhoneDB; from orthologs
23. K4DHS4: listed by PlantPhoneDB; from orthologs
24. LOC101265661: listed by PlantPhoneDB; from orthologs
25. Q6UJX4: listed by PlantPhoneDB; from orthologs
26. UBI3 (Ubiquitin-ribosomal protein eS31 fusion protein): listed by PlantPhoneDB; from orthologs